UDP-alpha-D-glucuronate biosynthesis in Achromobacter pulmonis

Class: Nucleotide-sugar biosynthesis. Proteins placed by automatic annotation (unreviewed entries).

Sub-pathway: UDP-alpha-D-glucuronate from UDP-alpha-D-glucose
Step 1 of 1: UDP-glucose 6-dehydrogenase (EC 1.1.1.22). Genes: C1I89_12390 (A0A2N8KIL7), rkpK (LMG26788_01154, A0A6S7CN05)
  UDP-alpha-D-glucose + 2 NAD(+) + H2O = UDP-alpha-D-glucuronate + 2 NADH + 3 H(+) [RHEA:23596]
